DUMP biosynthesis in Martinezella hainanensis

Class: Pyrimidine metabolism. Proteins placed by automatic annotation (unreviewed entries).

Sub-pathway: dUMP from dCTP (dUTP route)
Step 2 of 2: dUTP diphosphatase (EC 3.6.1.23). Genes: dut (GA0061100_108295, A0A1C3VWS2)
  dUTP + H2O = dUMP + diphosphate + H(+) [RHEA:10248]
